Threonine and Lysine Metabolism in Thalassospira profundimaris WP0211
Subsystem of EMBL GEMs Thalassospira profundimaris WP0211, a genome-scale metabolic model of Thalassospira profundimaris WP0211. It holds 13 reactions and 20 genes.
The model file names no subsystems; reactions are grouped by the subsystem or pathway that their identifiers have in BiGG, VMH, KEGG or MetaCyc, so a group may be only a fragment of its pathway.

1. Aspartate kinase, EC 2.7.2.4
   L-Aspartate + ATP ⇌ 4-Phospho-L-aspartate + ADP  (cytosol)
   Genes: WP_008891077.1 or WP_008891699.1

2. Aspartate-semialdehyde dehydrogenase, EC 1.2.1.11
   L-Aspartate 4-semialdehyde + Nicotinamide adenine dinucleotide phosphate + Phosphate ⇌ 4-Phospho-L-aspartate + H+ + Nicotinamide adenine dinucleotide phosphate - reduced  (cytosol)
   Genes: WP_008889118.1 or WP_008889803.1

3. L-allo-threonine dehydrogenase, EC 1.1.1.381
   L-Allo-threonine + Nicotinamide adenine dinucleotide phosphate ⇌ L-2-Amino-3-oxobutanoate + H+ + Nicotinamide adenine dinucleotide phosphate - reduced  (cytosol)
   Genes: WP_008891985.1 or WP_040824380.1

4. Homoserine dehydrogenase (NADPH), EC 1.1.1.3
   L-Homoserine + Nicotinamide adenine dinucleotide phosphate ⇌ L-Aspartate 4-semialdehyde + H+ + Nicotinamide adenine dinucleotide phosphate - reduced  (cytosol)
   Genes: WP_008890927.1

5. Dihydrodipicolinate synthase
   L-Aspartate 4-semialdehyde + Pyruvate → 2,3-Dihydrodipicolinate + H+ + 2 H2O  (cytosol)
   Genes: WP_008890095.1 or WP_040823975.1

6. Dihydrodipicolinate reductase (NADPH), EC 1.3.1.26
   2,3-Dihydrodipicolinate + H+ + Nicotinamide adenine dinucleotide phosphate - reduced → Nicotinamide adenine dinucleotide phosphate + 2,3,4,5-Tetrahydrodipicolinate  (cytosol)
   Genes: WP_008888677.1

7. Tetrahydrodipicolinate succinylase, EC 2.3.1.117
   H2O + Succinyl-CoA + 2,3,4,5-Tetrahydrodipicolinate → Coenzyme A + N-Succinyl-2-L-amino-6-oxoheptanedioate  (cytosol)
   Genes: WP_008889092.1

8. Succinyldiaminopimelate transaminase, EC 2.6.1.17
   2-Oxoglutarate + N-Succinyl-LL-2,6-diaminoheptanedioate ⇌ L-Glutamate + N-Succinyl-2-L-amino-6-oxoheptanedioate  (cytosol)
   Genes: WP_008888555.1 or WP_008889024.1 or WP_008890690.1

9. Homoserine kinase, EC 2.7.1.39
   ATP + L-Homoserine → ADP + H+ + O-Phospho-L-homoserine  (cytosol)
   Genes: WP_008889183.1

10. Threonine synthase, EC 4.2.3.1
   H2O + O-Phospho-L-homoserine → Phosphate + L-Threonine  (cytosol)
   Genes: WP_008889205.1

11. Succinyl-diaminopimelate desuccinylase, EC 3.5.1.18
   H2O + N-Succinyl-LL-2,6-diaminoheptanedioate → LL-2,6-Diaminoheptanedioate + Succinate  (cytosol)
   Genes: WP_008889091.1 or WP_008891871.1

12. Diaminopimelate epimerase, EC 5.1.1.7
   LL-2,6-Diaminoheptanedioate ⇌ Meso-2,6-Diaminoheptanedioate  (cytosol)
   Genes: WP_040823198.1

13. Diaminopimelate decarboxylase, EC 4.1.1.20
   Meso-2,6-Diaminoheptanedioate + H+ → CO2 + L-Lysine  (cytosol)
   Genes: WP_008889158.1